# Pyrimidine metabolism - Perognathus longimembris pacificus (Pacific pocket mouse)
KEGG pathway plop00240
Organism: Perognathus longimembris pacificus (Pacific pocket mouse) (Eukaryotes > Animals > Mammals > Rodents)
Projected from a reference pathway through KEGG orthologs, so not all of it need apply to this organism.
Class: Metabolism > Nucleotide metabolism

Pyrimidine degradation, uracil => beta-alanine, thymine => 3-aminoisobutanoate (module M00046, complete in this genome):
1. Uracil <=> 5,6-Dihydrouracil. 5,6-Dihydrouracil + NADP+ <=> Uracil + NADPH + H+ (R00978, EC 1.3.1.2). Catalysed by dihydropyrimidine dehydrogenase (NADP+): Dpyd (125355579).
2. 5,6-Dihydrouracil <=> 3-Ureidopropionate. 5,6-Dihydrouracil + H2O <=> 3-Ureidopropionate (R02269, EC 3.5.2.2). Catalysed by dihydropyrimidinase: Dpys (125360468).
3. 3-Ureidopropionate => beta-Alanine. 3-Ureidopropionate + H2O <=> beta-Alanine + CO2 + Ammonia (R00905, EC 3.5.1.6). Catalysed by beta-ureidopropionase: Upb1 (125349408).
4. New starting compound: Thymine <=> (R)-5,6-Dihydrothymine. (R)-5,6-Dihydrothymine + NADP+ <=> Thymine + NADPH + H+ (R01415, EC 1.3.1.2). Catalysed by dihydropyrimidine dehydrogenase (NADP+): Dpyd.
5. (R)-5,6-Dihydrothymine <=> (R)-3-Ureidoisobutyrate. (R)-5,6-Dihydrothymine + H2O <=> (R)-3-Ureidoisobutyrate (R03055, EC 3.5.2.2). Catalysed by dihydropyrimidinase: Dpys.
6. (R)-3-Ureidoisobutyrate => (R)-3-Amino-2-methylpropanoate. (R)-3-Ureidoisobutyrate + H2O <=> (R)-3-Amino-2-methylpropanoate + CO2 + Ammonia (R04666, EC 3.5.1.6). Catalysed by beta-ureidopropionase: Upb1.

Pyrimidine deoxyribonucleotide biosynthesis, UDP => dTTP (module M00938, complete in this genome):
1. UDP => dUDP. dUDP + Thioredoxin disulfide + H2O <=> Thioredoxin + UDP (R02018, EC 1.17.4.1). Catalysed by ribonucleoside-diphosphate reductase subunit M1: Rrm1 (125361919); ribonucleoside-diphosphate reductase subunit M2: Rrm2b (125360730), Rrm2 (125356737).
2. dUDP <=> dUTP. ATP + dUDP <=> ADP + dUTP (R02331, EC 2.7.4.6). Catalysed by nucleoside-diphosphate kinase: Nme4 (125340747), Nme6 (125342404), 125366118, 125366119, Nme7 (125360107); adenylate/nucleoside-diphosphate kinase: Ak9 (125357542).
3. dUTP => dUMP. dUTP + H2O <=> dUMP + Diphosphate (R02100, EC 3.6.1.23). Catalysed by dUTP diphosphatase: 125348313, Dut (125341009), 125342138, 125344853.
4. dUMP => dTMP. dUMP + 5,10-Methylenetetrahydrofolate <=> Dihydrofolate + dTMP (R02101, EC 2.1.1.45). Catalysed by thymidylate synthase: 125347612, Tyms (125364159).
5. dTMP => dTDP. ATP + dTMP <=> ADP + dTDP (R02094, EC 2.7.4.9). Catalysed by dTMP kinase: Dtymk (125350113).
6. dTDP <=> dTTP. ATP + dTDP <=> ADP + dTTP (R02093, EC 2.7.4.6). Catalysed by nucleoside-diphosphate kinase: Nme4, Nme6, 125366118, 125366119, Nme7; adenylate/nucleoside-diphosphate kinase: Ak9.

Pyrimidine ribonucleotide biosynthesis, UMP => UDP/UTP,CDP/CTP (module M00052, complete in this genome):
1. UMP <=> UDP. ATP + UMP <=> ADP + UDP (R00158, EC 2.7.4.14). Catalysed by UMP-CMP kinase: Cmpk1 (125355125); UMP-CMP kinase 2, mitochondrial: Cmpk2 (125355908).
2. UDP <=> UTP. ATP + UDP <=> ADP + UTP (R00156, EC 2.7.4.6). Catalysed by nucleoside-diphosphate kinase: Nme4, Nme6, 125366118, 125366119, Nme7; adenylate/nucleoside-diphosphate kinase: Ak9.
3. UTP => CTP. ATP + UTP + Ammonia <=> ADP + Orthophosphate + CTP (R00571, EC 6.3.4.2). Catalysed by CTP synthase: Ctps1 (125354987), Ctps2 (125343707). Alternatively: ATP + UTP + L-Glutamine + H2O <=> ADP + Orthophosphate + CTP + L-Glutamate (R00573, EC 6.3.4.2). Catalysed by CTP synthase: Ctps1, Ctps2.
4. CTP <=> CDP. ATP + CDP <=> ADP + CTP (R00570, EC 2.7.4.6). Catalysed by nucleoside-diphosphate kinase: Nme4, Nme6, 125366118, 125366119, Nme7; adenylate/nucleoside-diphosphate kinase: Ak9.

Deoxyribonucleotide biosynthesis, ADP/GDP/CDP/UDP => dATP/dGTP/dCTP/dUTP (module M00053, complete in this genome):
1. ADP => dADP. dADP + Thioredoxin disulfide + H2O <=> Thioredoxin + ADP (R02017, EC 1.17.4.1). Catalysed by ribonucleoside-diphosphate reductase subunit M1: Rrm1; ribonucleoside-diphosphate reductase subunit M2: Rrm2b, Rrm2.
2. dADP => dATP. ATP + dADP <=> ADP + dATP (R01137, EC 2.7.4.6). Catalysed by nucleoside-diphosphate kinase: Nme4, Nme6, 125366118, 125366119, Nme7; adenylate/nucleoside-diphosphate kinase: Ak9.
3. New starting compound: GDP => dGDP. dGDP + Thioredoxin disulfide + H2O <=> GDP + Thioredoxin (R02019, EC 1.17.4.1). Catalysed by ribonucleoside-diphosphate reductase subunit M1: Rrm1; ribonucleoside-diphosphate reductase subunit M2: Rrm2b, Rrm2.
4. dGDP => dGTP. ATP + dGDP <=> ADP + dGTP (R01857, EC 2.7.4.6). Catalysed by nucleoside-diphosphate kinase: Nme4, Nme6, 125366118, 125366119, Nme7; adenylate/nucleoside-diphosphate kinase: Ak9.
5. New starting compound: CDP => dCDP. dCDP + Thioredoxin disulfide + H2O <=> Thioredoxin + CDP (R02024, EC 1.17.4.1). Catalysed by ribonucleoside-diphosphate reductase subunit M1: Rrm1; ribonucleoside-diphosphate reductase subunit M2: Rrm2b, Rrm2.
6. dCDP <=> dCTP. ATP + dCDP <=> ADP + dCTP (R02326, EC 2.7.4.6). Catalysed by nucleoside-diphosphate kinase: Nme4, Nme6, 125366118, 125366119, Nme7; adenylate/nucleoside-diphosphate kinase: Ak9.
7. New starting compound: UDP => dUDP. Reaction R02018 (Rrm1, Rrm2b, Rrm2), as in step 1 of module M00938.
8. dUDP <=> dUTP. Reaction R02331 (Nme4, Nme6, 125366118, 125366119, Nme7, Ak9), as in step 2 of module M00938.

De novo pyrimidine biosynthesis, glutamine (+ PRPP) => UMP (module M00051, partly present):
1. L-Glutamine => Carbamoyl phosphate. 2 ATP + L-Glutamine + HCO3- + H2O <=> 2 ADP + Orthophosphate + L-Glutamate + Carbamoyl phosphate (R00575, EC 6.3.5.5). Catalysed by carbamoyl-phosphate synthase / aspartate carbamoyltransferase / dihydroorotase: Cad (125356640).
2. Carbamoyl phosphate => N-Carbamoyl-L-aspartate. Carbamoyl phosphate + L-Aspartate <=> Orthophosphate + N-Carbamoyl-L-aspartate (R01397, EC 2.1.3.2). Catalysed by carbamoyl-phosphate synthase / aspartate carbamoyltransferase / dihydroorotase: Cad.
3. N-Carbamoyl-L-aspartate <=> (S)-Dihydroorotate. (S)-Dihydroorotate + H2O <=> N-Carbamoyl-L-aspartate (R01993, EC 3.5.2.3). Catalysed by carbamoyl-phosphate synthase / aspartate carbamoyltransferase / dihydroorotase: Cad.
4. (S)-Dihydroorotate <=> Orotate. (S)-Dihydroorotate + Quinone <=> Orotate + Hydroquinone (R01868, EC 1.3.5.2). Catalysed by dihydroorotate dehydrogenase: Dhodh (125358218).
5. Orotate + 5-Phospho-alpha-D-ribose 1-diphosphate <=> Orotidine 5'-phosphate. Orotidine 5'-phosphate + Diphosphate <=> Orotate + 5-Phospho-alpha-D-ribose 1-diphosphate (R01870, EC 2.4.2.10). Catalysed by uridine monophosphate synthetase: Umps (125351790).
6. Orotidine 5'-phosphate => UMP. Orotidine 5'-phosphate <=> UMP + CO2 (R00965, EC 4.1.1.23). Catalysed by uridine monophosphate synthetase: Umps.

Further reactions:
  UMP => Uridine. UMP + H2O <=> Uridine + Orthophosphate (R00963, EC 3.1.3.5). Catalysed by 5'-nucleotidase: 125367590, Nt5c1a (125354966), Nt5c1b (125356717), Nt5m (125365108), Nt5c (125365473), Nt5c2 (125346099); 5'-nucleotidase: Nt5e (125357561).
  Uridine => UMP. ATP + Uridine <=> ADP + UMP (R00964, EC 2.7.1.48). Catalysed by uridine kinase: Uckl1 (125353979), Uck1 (125350557), Uck2 (125359208).
  Uridine => UMP. UTP + Uridine <=> UDP + UMP (R00967). Catalysed by uridine kinase: Uckl1, Uck1, Uck2.
  Uridine => UMP. GTP + Uridine <=> GDP + UMP (R00968, EC 2.7.1.48). Catalysed by uridine kinase: Uckl1, Uck1, Uck2.
  Uridine => UMP. ITP + Uridine <=> IDP + UMP (R00970). Catalysed by uridine kinase: Uckl1, Uck1, Uck2.
  Uridine <=> Uracil. Uridine + Orthophosphate <=> Uracil + alpha-D-Ribose 1-phosphate (R01876, EC 2.4.2.3). Catalysed by uridine phosphorylase: Upp1 (125346646), Upp2 (125350648).
  Uridine => UMP. dGTP + Uridine <=> dGDP + UMP (R01880). Catalysed by uridine kinase: Uckl1, Uck1, Uck2.
  Uridine => UMP. dTTP + Uridine <=> dTDP + UMP (R02097). Catalysed by uridine kinase: Uckl1, Uck1, Uck2.
  Uridine => UMP. dCTP + Uridine <=> dCDP + UMP (R02327). Catalysed by uridine kinase: Uckl1, Uck1, Uck2.
  Uridine => UMP. dUTP + Uridine <=> dUDP + UMP (R02332). Catalysed by uridine kinase: Uckl1, Uck1, Uck2.
  UDP => UMP. UDP + H2O <=> UMP + Orthophosphate (R00155, EC 3.6.1.5, 3.6.1.6). Catalysed by apyrase: Entpd3 (125342529), Entpd8 (125351836), Entpd1 (125346223); ectonucleoside triphosphate diphosphohydrolase 5/6: Entpd5 (125363528), 125363929, Entpd6 (125353179); soluble calcium-activated nucleotidase 1: Cant1 (125365405); ectonucleoside triphosphate diphosphohydrolase 4: Entpd4 (125339653).
  dUMP => dUDP. ATP + dUMP <=> ADP + dUDP (R02098, EC 2.7.4.9). Catalysed by dTMP kinase: Dtymk.
  dUMP => Deoxyuridine. dUMP + H2O <=> Deoxyuridine + Orthophosphate (R02102, EC 3.1.3.5, 3.1.3.89). Catalysed by 5'-nucleotidase: 125367590, Nt5c1a, Nt5c1b, Nt5m, Nt5c, Nt5c2; 5'-deoxynucleotidase: Hddc2 (125357255), 125360109; 5'-nucleotidase: Nt5e.
  Deoxyuridine => dUMP. ATP + Deoxyuridine <=> ADP + dUMP (R02099, EC 2.7.1.21). Catalysed by thymidine kinase: Tk2 (125358340), Tk1 (125365368).
  Deoxyuridine <=> Uracil. Deoxyuridine + Orthophosphate <=> Uracil + 2-Deoxy-D-ribose 1-phosphate (R02484, EC 2.4.2.3, 2.4.2.4). Catalysed by uridine phosphorylase: Upp1, Upp2; thymidine phosphorylase: Tymp (125356865).
  dTMP => Thymidine. dTMP + H2O <=> Thymidine + Orthophosphate (R01569, EC 3.1.3.5, 3.1.3.89). Catalysed by 5'-nucleotidase: 125367590, Nt5c1a, Nt5c1b, Nt5m, Nt5c, Nt5c2; 5'-deoxynucleotidase: Hddc2, 125360109; 5'-nucleotidase: Nt5e.
  Thymidine => dTMP. ATP + Thymidine <=> ADP + dTMP (R01567, EC 2.7.1.21). Catalysed by thymidine kinase: Tk2, Tk1.
  Thymidine <=> Thymine + 2-Deoxy-D-ribose 1-phosphate. Thymidine + Orthophosphate <=> Thymine + 2-Deoxy-D-ribose 1-phosphate (R01570, EC 2.4.2.4). Catalysed by thymidine phosphorylase: Tymp.
  dTDP => dTMP. dTDP + H2O <=> dTMP + Orthophosphate (R02092, EC 3.6.1.5). Catalysed by apyrase: Entpd3, Entpd8, Entpd1.
  dTTP => dTDP. dTTP + H2O <=> dTDP + Orthophosphate (R02095, EC 3.6.1.5). Catalysed by apyrase: Entpd3, Entpd8, Entpd1.
  dTTP => dTMP. dTTP + H2O <=> dTMP + Diphosphate (R11323, EC 3.6.1.9). Catalysed by ectonucleotide pyrophosphatase/phosphodiesterase family member 1/3: Enpp3 (125357291), Enpp1 (125357292).
  UTP => UDP. UTP + H2O <=> UDP + Orthophosphate (R00159, EC 3.6.1.5). Catalysed by apyrase: Entpd3, Entpd8, Entpd1.
  UTP => UMP. UTP + H2O <=> UMP + Diphosphate (R00662, EC 3.6.1.9). Catalysed by ectonucleotide pyrophosphatase/phosphodiesterase family member 1/3: Enpp3, Enpp1.
  CTP => CMP. CTP + H2O <=> CMP + Diphosphate (R00515, EC 3.6.1.9). Catalysed by ectonucleotide pyrophosphatase/phosphodiesterase family member 1/3: Enpp3, Enpp1.
  Cytidine => CMP. ATP + Cytidine <=> ADP + CMP (R00513, EC 2.7.1.48). Catalysed by uridine kinase: Uckl1, Uck1, Uck2.
  CMP => Cytidine. CMP + H2O <=> Cytidine + Orthophosphate (R00511, EC 3.1.3.5, 3.1.3.91). Catalysed by 5'-nucleotidase: 125367590, Nt5c1a, Nt5c1b, Nt5m, Nt5c, Nt5c2; 5'-nucleotidase: Nt5e; 7-methylguanosine nucleotidase: Nt5c3a (125346720), Nt5c3b (125365285).
  Cytidine => CMP. UTP + Cytidine <=> UDP + CMP (R00516). Catalysed by uridine kinase: Uckl1, Uck1, Uck2.
  CMP <=> CDP. ATP + CMP <=> ADP + CDP (R00512, EC 2.7.4.14). Catalysed by UMP-CMP kinase: Cmpk1; UMP-CMP kinase 2, mitochondrial: Cmpk2.
  CDP => CMP. CDP + H2O <=> CMP + Orthophosphate (R00514, EC 3.6.1.5). Catalysed by apyrase: Entpd3, Entpd8, Entpd1.
  dCTP => dCMP. dCTP + H2O <=> dCMP + Diphosphate (R01668, EC 3.6.1.12). Catalysed by dCTP diphosphatase: Dctpp1 (125340481).
  dCMP => dUMP. dCMP + H2O <=> dUMP + Ammonia (R01663, EC 3.5.4.12). Catalysed by dCMP deaminase: Dctd (125339518).
  dCMP => Deoxycytidine. dCMP + H2O <=> Deoxycytidine + Orthophosphate (R01664, EC 3.1.3.5, 3.1.3.89). Catalysed by 5'-nucleotidase: 125367590, Nt5c1a, Nt5c1b, Nt5m, Nt5c, Nt5c2; 5'-deoxynucleotidase: Hddc2, 125360109; 5'-nucleotidase: Nt5e.
  Deoxycytidine => dCMP. ATP + Deoxycytidine <=> ADP + dCMP (R01666, EC 2.7.1.74). Catalysed by deoxycitidine/deoxyadenosine/deoxyguanosine kinase: Dck (125364443).
  dCMP <=> dCDP. ATP + dCMP <=> ADP + dCDP (R01665, EC 2.7.4.14). Catalysed by UMP-CMP kinase: Cmpk1; UMP-CMP kinase 2, mitochondrial: Cmpk2.
  2'-Deoxy-5-hydroxymethylcytidine-5'-diphosphate => 2'-Deoxy-5-hydroxymethylcytidine-5'-triphosphate. 2'-Deoxy-5-hydroxymethylcytidine-5'-diphosphate + ATP <=> 2'-Deoxy-5-hydroxymethylcytidine-5'-triphosphate + ADP (R00139, EC 2.7.4.6). Catalysed by nucleoside-diphosphate kinase: Nme4, Nme6, 125366118, 125366119, Nme7.
  Deoxycytidine => Deoxyuridine. Deoxycytidine + H2O <=> Deoxyuridine + Ammonia (R02485, EC 3.5.4.5). Catalysed by cytidine deaminase: Cda (125354673).
  Cytidine => CMP. GTP + Cytidine <=> GDP + CMP (R00517, EC 2.7.1.48). Catalysed by uridine kinase: Uckl1, Uck1, Uck2.
  Cytidine => CMP. dATP + Cytidine <=> dADP + CMP (R01548). Catalysed by uridine kinase: Uckl1, Uck1, Uck2.
  Cytidine => Uridine. Cytidine + H2O <=> Uridine + Ammonia (R01878, EC 3.5.4.5). Catalysed by cytidine deaminase: Cda.
  Cytidine => CMP. dGTP + Cytidine <=> dGDP + CMP (R02091). Catalysed by uridine kinase: Uckl1, Uck1, Uck2.
  Cytidine => CMP. dCTP + Cytidine <=> dCDP + CMP (R02371). Catalysed by uridine kinase: Uckl1, Uck1, Uck2.
  Cytidine => CMP. dUTP + Cytidine <=> dUDP + CMP (R02372). Catalysed by uridine kinase: Uckl1, Uck1, Uck2.
  CTP => CDP. CTP + H2O <=> CDP + Orthophosphate (R00569, EC 3.6.1.5). Catalysed by apyrase: Entpd3, Entpd8, Entpd1.
  P1,P4-Bis(5'-uridyl) tetraphosphate => UTP. P1,P4-Bis(5'-uridyl) tetraphosphate + H2O <=> UTP + UMP (R00969, EC 3.6.1.17). Catalysed by bis(5'-nucleosidyl)-tetraphosphatase: Nudt2 (125365242).

Compounds on the reference map, across all species:
UDP; DNA; RNA; CMP; CTP; L-Glutamine; UTP; Urea; beta-Alanine; UMP; Uracil; CDP; 5-Phospho-alpha-D-ribose 1-diphosphate; Carbamoyl phosphate; Thymine; Thymidine; 3-Oxopropanoate; dCMP; Orotate; Uridine; (S)-Dihydroorotate; dTDP; dTMP; dUMP; Cytosine; Malonate; 5,6-Dihydrouracil; N-Carbamoyl-L-aspartate; dCTP; dTTP; dUTP; Cytidine; Deoxyuridine; 2-Deoxy-D-ribose 1-phosphate; dCDP; Barbiturate; Deoxycytidine; 3',5'-Cyclic CMP; 3-Hydroxypropanoate; Orotidine 5'-phosphate; Pseudouridine 5'-phosphate; (R)-3-Amino-2-methylpropanoate; dUDP; 3'-UMP; Carbamate; Pseudouridine; Methylmalonate; 2',3'-Cyclic CMP; 2',3'-Cyclic UMP; 5-Methylcytosine; 3-Ureidopropionate; 5-Hydroxymethyldeoxycytidylate; 5-Methylbarbiturate; 3'-CMP; P1,P4-Bis(5'-uridyl) tetraphosphate; 2'-Deoxy-5-hydroxymethylcytidine-5'-diphosphate; 2'-Deoxy-5-hydroxymethylcytidine-5'-triphosphate; 3-Oxo-3-ureidopropanoate; (Z)-3-Ureidoacrylate peracid; (Z)-3-Peroxyaminoacrylate; Aminoacrylate; Ureidoacrylate; 3-Oxo-3-ureidoisobutyrate; (R)-5,6-Dihydrothymine; (R)-3-Ureidoisobutyrate; 3',5'-Cyclic UMP

Modules complete in this genome:
  Pyrimidine degradation, uracil => beta-alanine, thymine => 3-aminoisobutanoate (M00046)
  Pyrimidine ribonucleotide biosynthesis, UMP => UDP/UTP,CDP/CTP (M00052)
  Deoxyribonucleotide biosynthesis, ADP/GDP/CDP/UDP => dATP/dGTP/dCTP/dUTP (M00053)
  Pyrimidine deoxyribonucleotide biosynthesis, UDP => dTTP (M00938)

Related pathways:
  Pentose phosphate pathway; Arginine biosynthesis; Alanine, aspartate and glutamate metabolism; Valine, leucine and isoleucine degradation; beta-Alanine metabolism
